AGORA2 Corynebacterium phoceense DSM 100570: Methionine and cysteine metabolism
Organism: Corynebacterium phoceense DSM 100570
20 reactions and 16 genes.

1. Methyltransferase (5MTHCYST), EC 2.1.1.-
   5 Methyltetrahydropteroyltri L glutamate + S-Adenosyl-L-homocysteine + H+ ⇌ S-Adenosyl-L-methionine + Tetrahydropteroyltri L glutamate  (cytosol)
   Genes: metE
   MetaNetX MNXR29256

2. S-adenosylhomocysteine nucleosidase reversible (AHCYSNS_r), EC 3.2.2.9
   S-Adenosyl-L-homocysteine + H2O ⇌ Adenine + S-Ribosyl-L-homocysteine  (cytosol)
   Genes: BN9444_RS01015
   MetaNetX MNXR579

3. S-ribosylhomocysteine cleavage enzyme (RHCCE), EC 4.4.1.21
   S-Ribosyl-L-homocysteine → 4,5-dihydroxy-2,3-pentanedione + L-homocysteine  (cytosol)
   Genes: BN9444_RS02485
   MetaNetX MNXR4623

4. O-Acetyl-L-homoserine acetate-lyase (AHSERL3), EC 2.5.1.49
   O-Acetyl-L-homoserine + Reduced thioredoxin + thiosulfate(2-) ⇌ Acetate + H+ + L-homocysteine + Sulfite + Oxidized thioredoxin  (cytosol)
   Genes: BN9444_RS06280
   MetaNetX MNXR93985

5. cysteine synthase (Thiosulfate) (CYSS3r), EC 2.5.1.47
   O-Acetyl-L-serine + Reduced thioredoxin + thiosulfate(2-) ⇌ Acetate + L-cysteine + H+ + Sulfite + Oxidized thioredoxin  (cytosol)
   Genes: cysK
   MetaNetX MNXR82091

6. Cysteine Desulfhydrase (CYSDS), EC 4.4.1.1
   L-cysteine + H2O → Hydrogen sulfide + Ammonium + Pyruvate  (cytosol)
   Genes: BN9444_RS12265
   MetaNetX MNXR82085

7. O-acetylhomoserine (thiol)-lyase (AHSERL2), EC 2.5.1.49
   O-Acetyl-L-homoserine + Hydrogen sulfide → Acetate + H+ + L-homocysteine  (cytosol)
   Genes: BN9444_RS06280
   MetaNetX MNXR30666

8. 5 methyltetrahydropteroyltriglutamate homocysteine S methyltransferase (MTHPTGHM), EC 2.1.1.14
   5 Methyltetrahydropteroyltri L glutamate + L-homocysteine → L-methionine + Tetrahydropteroyltri L glutamate  (cytosol)
   Genes: metE
   MetaNetX MNXR7613

9. Methionine Adenosyltransferase (METAT), EC 2.5.1.6
   ATP + H2O + L-methionine → S-Adenosyl-L-methionine + phosphate + Diphosphate  (cytosol)
   Genes: metK
   Rhea 21083; KEGG R00177; MetaNetX MNXR101407

10. L-methionine-S-oxide reductase, reversible (METSOXR1r), EC 1.8.4.13, 1.8.4.14
   L-Methionine Sulfoxide + Reduced thioredoxin ⇌ H2O + L-methionine + Oxidized thioredoxin  (cytosol)
   Genes: msrA
   MetaNetX MNXR83306

11. cysteine synthase (CYSS), EC 2.5.1.47
   O-Acetyl-L-serine + Hydrogen sulfide → Acetate + L-cysteine + H+  (cytosol)
   Genes: cysK
   MetaNetX MNXR30965

12. O-succinylhomoserine lyase (L-cysteine) (SHSL1), EC 2.5.1.48
   L-cysteine + O-Succinyl-L-homoserine → L-cystathionine + H+ + Succinate  (cytosol)
   Genes: BN9444_RS06280

13. Cystathionine G-Lyase (CYSTGL), EC 4.4.1.1
   L-cystathionine + H2O → 2-Oxobutanoate + L-cysteine + Ammonium  (cytosol)
   Genes: BN9444_RS12265
   Rhea 14008; KEGG R01001; MetaNetX MNXR97012

14. cystathionine b-lyase (CYSTL), EC 4.4.1.8
   L-cystathionine + H2O → L-homocysteine + Ammonium + Pyruvate  (cytosol)
   Genes: BN9444_RS11935
   MetaNetX MNXR93712

15. O-succinylhomoserine lyase (H2S), irreversible (SHSL2), EC 4.2.99.9
   Hydrogen sulfide + O-Succinyl-L-homoserine → H+ + L-homocysteine + Succinate  (cytosol)
   Genes: BN9444_RS06280
   MetaNetX MNXR32404

16. homoserine O-trans-acetylase (HSERTA), EC 2.3.1.31
   Acetyl-CoA + L-homoserine ⇌ O-Acetyl-L-homoserine + CoA  (cytosol)
   Genes: metX
   MetaNetX MNXR3046

17. RE3009C
   Phosphoadenosine phosphosulfate + Reduced thioredoxin → 2 H+ + adenosine 3,5-bismonophosphate(4-) + Sulfite + Oxidized thioredoxin  (cytosol)
   Genes: BN9444_RS01060 or (trxA or trxA)
   MetaNetX MNXR83571

18. Serine acetyltransferase (EC 2.3.1.30) (SERATi)
   Acetyl-CoA + L-serine → O-Acetyl-L-serine + CoA  (cytosol)
   Genes: epsC
   MetaNetX MNXR4808

19. 2-keto-4-methylthiobutyrate transamination (UNK3), EC 2.6.1.5, 2.6.1.57
   2-keto-4-methylthiobutyrate + L-glutamate → 2-Oxoglutarate + L-methionine  (cytosol)
   Genes: BN9444_RS11590
   KEGG R07396; MetaNetX MNXR95923

20. L-Serine Ammonia-Lyase Ec:4.3.1.17 (r0060)
   L-serine → Ammonium + Pyruvate  (cytosol)
   Genes: (BN9444_RS09310 and BN9444_RS09310) or ilvA
   MetaNetX MNXR84190

Genes: metE, BN9444_RS01015, BN9444_RS06280, BN9444_RS12265, cysK, BN9444_RS11935, metX, metK, msrA, BN9444_RS01060, trxA, BN9444_RS02485, epsC, BN9444_RS11590, BN9444_RS09310, ilvA